RNA biosynthesis > transcriptional regulation > transcriptional co-regulator (Pirin)
Arabidopsis thaliana, MapMan bin assignment (PLAZA 5.0)

Identifier: 15.5.54
Parent bin: RNA biosynthesis > transcriptional regulation

Genes assigned to this bin (4):
AT1G50590, AT2G43120, AT3G59260, PRN
